Carbohydrates and related molecules in Stappia indica SBBC 49
Subsystem of EMBL GEMs Stappia indica SBBC 49, a genome-scale metabolic model of Stappia indica SBBC 49. It holds 9 reactions and 6 genes.
The model file names no subsystems; reactions are grouped by the subsystem or pathway that their identifiers have in BiGG, VMH, KEGG or MetaCyc, so a group may be only a fragment of its pathway.

reaction | equation | compartment | EC | gene rule | PMID
Aldehyde dehydrogenase  propanal  NAD | H2O + NAD+ + Propanal => 2 H+ + NADH + Propionate (n-C3:0) | cytosol | - | WP_067219692.1 | -
Aldehyde dehydrogenase  aminoacetaldehyde  NAD | H2O + NAD+ + Aminoacetaldehyde => Glycine + H+ + NADH | cytosol | - | WP_067219692.1 | -
Arabinose reductase | L-Arabinose + H+ + NADPH <=> NADP+ + L Arabinitol | cytosol | 1.1.1.2, 1.1.1.21 | WP_067216397.1 | -
FORAMD | H2O + Formamide => Formate + Ammonium | cytosol | 3.5.1.49 | WP_067223061.1 | -
Galactarate dehydratase | D Galactarate => H2O + 5 Dehydro 4 deoxy D glucarate | cytosol | 4.2.1.42 | WP_067219743.1 | -
5 dehydro 4 deoxyglucarate aldolase | 5 Dehydro 4 deoxy D glucarate => Pyruvate + 2 Hydroxy 3 oxopropanoate | cytosol | 4.1.2.20 | - | -
2 hydroxy 3 oxopropionate reductase  NAD | (R)-Glycerate + NAD+ <=> H+ + NADH + 2 Hydroxy 3 oxopropanoate | cytosol | 1.1.1, 1.1.1.60 | WP_067214589.1 | -
Inositol catabolic reactions  lumped | ATP + 2-Inosose => ADP + Dihydroxyacetone phosphate + 2 H+ + Malonate semialdehyde | cytosol | - | - | -
Tartrate decarboxylase | H+ + L-tartrate => CO2 + (R)-Glycerate | cytosol | 4.1.1.73 | WP_067223011.1 | -